Ligand: NLGN1
Organism: Pan troglodytes

Receptors in cell-cell communication lists:
- NRXN1: listed by ConnectomeDB2025; inferred from the human pair; PMID 14522992, 16242404, 8576240
- NRXN2: listed by ConnectomeDB2025; inferred from the human pair; PMID 7736595, 8576240
- NRXN3: listed by ConnectomeDB2025; inferred from the human pair; PMID 8576240